# TANK
Organism: Homo sapiens
Modification: phosphorylation
Evidence: text mining, prediction, high-throughput screens or automatic expansion of pathway diagrams; not curated as such by hand; the effect may be indirect
Protein name: TRAF family member-associated NF-kappa-B activator

Proteins and sites reported downstream:
1. NFKBIA: Ser36 [Sparser; PMID 12110144]